A KEGG organism pathway
Organism: Shouchella clausii (Prokaryotes > Bacteria > Bacilli > Shouchella)
The steps and any description are KEGG's general ones. This genome's genes are matched to them by orthology.

[Reaction sequence 1]
1) 5-(2-Hydroxyethyl)-4-methylthiazole => 4-Methyl-5-(2-phosphooxyethyl)thiazole. ATP + 5-(2-Hydroxyethyl)-4-methylthiazole <=> ADP + 4-Methyl-5-(2-phosphooxyethyl)thiazole (R04448, EC 2.7.1.50). Catalysed by hydroxyethylthiazole kinase: thiK (ABC2912).
2) New starting compound: 4-Amino-5-hydroxymethyl-2-methylpyrimidine => 4-Amino-2-methyl-5-(phosphooxymethyl)pyrimidine. ATP + 4-Amino-5-hydroxymethyl-2-methylpyrimidine <=> ADP + 4-Amino-2-methyl-5-(phosphooxymethyl)pyrimidine (R03471, EC 2.7.1.49). Catalysed by hydroxymethylpyrimidine/phosphomethylpyrimidine kinase: ABC1627, ABC1737.
3) 4-Amino-2-methyl-5-(phosphooxymethyl)pyrimidine => 4-Amino-5-hydroxymethyl-2-methylpyrimidine diphosphate. ATP + 4-Amino-2-methyl-5-(phosphooxymethyl)pyrimidine <=> ADP + 4-Amino-5-hydroxymethyl-2-methylpyrimidine diphosphate (R04509, EC 2.7.4.7). Catalysed by hydroxymethylpyrimidine/phosphomethylpyrimidine kinase: ABC1627, ABC1737.
4) 4-Amino-5-hydroxymethyl-2-methylpyrimidine diphosphate + 4-Methyl-5-(2-phosphooxyethyl)thiazole => Thiamin monophosphate. 4-Amino-5-hydroxymethyl-2-methylpyrimidine diphosphate + 4-Methyl-5-(2-phosphooxyethyl)thiazole <=> Diphosphate + Thiamin monophosphate (R03223, EC 2.5.1.3). Catalysed by thiamine-phosphate pyrophosphorylase: thiC (ABC1733).

[Reaction sequence 2 (genes listed for only part of it)]
1) Sulfur-carrier protein => Adenylyl-[sulfur-carrier protein]. Reaction R07459. No gene is listed for this step.
2) Adenylyl-[sulfur-carrier protein] => Thiocarboxy-[sulfur-carrier protein]. [Enzyme]-S-sulfanylcysteine + Adenylyl-[sulfur-carrier protein] + Reduced acceptor <=> AMP + Thiocarboxy-[sulfur-carrier protein] + [Enzyme]-cysteine + Acceptor (R07461, EC 2.8.1.4). Catalysed by tRNA uracil 4-sulfurtransferase: ABC2749.
3) New starting compound: Glycine => Iminoglycine. Glycine + Oxygen <=> Iminoglycine + Hydrogen peroxide (R07463, EC 1.4.3.19). Catalysed by glycine oxidase: goxB (ABC1736).
4) 1-Deoxy-D-xylulose 5-phosphate + Iminoglycine + Thiocarboxy-[sulfur-carrier protein] => 2-[(2R,5Z)-2-Carboxy-4-methylthiazol-5(2H)-ylidene]ethyl phosphate. 1-Deoxy-D-xylulose 5-phosphate + Iminoglycine + Thiocarboxy-[sulfur-carrier protein] <=> 2-[(2R,5Z)-2-Carboxy-4-methylthiazol-5(2H)-ylidene]ethyl phosphate + Sulfur-carrier protein + 2 H2O (R10247, EC 2.8.1.10). Catalysed by thiazole synthase: thiG (ABC1735).
5) 2-[(2R,5Z)-2-Carboxy-4-methylthiazol-5(2H)-ylidene]ethyl phosphate => 2-(2-Carboxy-4-methylthiazol-5-yl)ethyl phosphate. Reaction R09977. No gene is listed for this step.
6) New starting compound: Aminoimidazole ribotide => 4-Amino-2-methyl-5-(phosphooxymethyl)pyrimidine. Reaction R03472. No gene is listed for this step.
7) 4-Amino-2-methyl-5-(phosphooxymethyl)pyrimidine => 4-Amino-5-hydroxymethyl-2-methylpyrimidine diphosphate. Reaction R04509 (ABC1627, ABC1737), as in step 3 of reaction sequence 1.
8) 4-Amino-5-hydroxymethyl-2-methylpyrimidine diphosphate + 2-(2-Carboxy-4-methylthiazol-5-yl)ethyl phosphate => Thiamin monophosphate. 4-Amino-5-hydroxymethyl-2-methylpyrimidine diphosphate + 2-(2-Carboxy-4-methylthiazol-5-yl)ethyl phosphate <=> Thiamin monophosphate + Diphosphate + CO2 (R10712, EC 2.5.1.3). Catalysed by thiamine-phosphate pyrophosphorylase: thiC.
9) Thiamin monophosphate => Thiamin diphosphate. ATP + Thiamin monophosphate <=> ADP + Thiamin diphosphate (R00617, EC 2.7.4.16). Catalysed by thiamine-monophosphate kinase: thiL (ABC0867).

[Further reactions]
- Thiamin monophosphate => Thiamine. Thiamin monophosphate + H2O <=> Thiamine + Orthophosphate (R02135, EC 3.1.3.1, 3.1.3.100). Catalysed by alkaline phosphatase: phoB (ABC3952); ribosome biogenesis GTPase / thiamine phosphate phosphatase: ABC2314.
- Thiamin diphosphate => Thiamin monophosphate. Thiamin diphosphate + H2O <=> Thiamin monophosphate + Orthophosphate (R00615, EC 3.6.1.-). Catalysed by ribosome biogenesis GTPase / thiamine phosphate phosphatase: ABC2314.
- Thiamin diphosphate => Thiamin triphosphate. Thiamin diphosphate + ADP <=> Thiamin triphosphate + AMP (R11319, EC 2.7.4.3). Catalysed by adenylate kinase: adk (ABC0171).
- Thiamine => 4-Amino-5-hydroxymethyl-2-methylpyrimidine + 5-(2-Hydroxyethyl)-4-methylthiazole. Thiamine + H2O <=> 4-Amino-5-hydroxymethyl-2-methylpyrimidine + 5-(2-Hydroxyethyl)-4-methylthiazole + H+ (R02133, EC 3.5.99.2). Catalysed by thiaminase (transcriptional activator TenA): tenA (ABC0669), ABC0756.
- N-Formyl-4-amino-5-aminomethyl-2-methylpyrimidine => 4-Amino-5-aminomethyl-2-methylpyrimidine. N-Formyl-4-amino-5-aminomethyl-2-methylpyrimidine + H2O <=> 4-Amino-5-aminomethyl-2-methylpyrimidine + Formate (R11313, EC 3.5.1.-). Catalysed by formylaminopyrimidine deformylase: ABC0668.
- 4-Amino-5-aminomethyl-2-methylpyrimidine => 4-Amino-5-hydroxymethyl-2-methylpyrimidine. 4-Amino-5-aminomethyl-2-methylpyrimidine + H2O <=> 4-Amino-5-hydroxymethyl-2-methylpyrimidine + Ammonia (R09993, EC 3.5.99.2). Catalysed by thiaminase (transcriptional activator TenA): tenA, ABC0756.
- D-Glyceraldehyde 3-phosphate + Pyruvate => 1-Deoxy-D-xylulose 5-phosphate. Pyruvate + D-Glyceraldehyde 3-phosphate <=> 1-Deoxy-D-xylulose 5-phosphate + CO2 (R05636, EC 2.2.1.7). Catalysed by 1-deoxy-D-xylulose-5-phosphate synthase: dxs (ABC2462).
- [Enzyme]-cysteine + L-Cysteine => [Enzyme]-S-sulfanylcysteine. [Enzyme]-cysteine + L-Cysteine <=> [Enzyme]-S-sulfanylcysteine + L-Alanine (R07460, EC 2.8.1.7). Catalysed by cysteine desulfurase: nifS (ABC1546), ABC1585, nifZ (ABC2750).

[Compounds on the reference map, across all species]
NAD+; Pyridoxal phosphate; Pyruvate; Glycine; Thiamin diphosphate; L-Tyrosine; L-Cysteine; D-Glyceraldehyde 3-phosphate; Thiamine; Thiamin monophosphate; 4-Amino-5-hydroxymethyl-2-methylpyrimidine; Thiamine acetic acid; Thiamin triphosphate; Aminoimidazole ribotide; 5-(2-Hydroxyethyl)-4-methylthiazole; 4-Methyl-5-(2-phosphooxyethyl)thiazole; 4-Amino-2-methyl-5-(phosphooxymethyl)pyrimidine; 4-Amino-5-hydroxymethyl-2-methylpyrimidine diphosphate; Thiamine aldehyde; 1-Deoxy-D-xylulose 5-phosphate; Iminoglycine; Sulfur-carrier protein; [Enzyme]-cysteine; [Enzyme]-S-sulfanylcysteine; Adenylyl-[sulfur-carrier protein]; Thiocarboxy-[sulfur-carrier protein]; N-Formyl-4-amino-5-aminomethyl-2-methylpyrimidine; 2-[(2R,5Z)-2-Carboxy-4-methylthiazol-5(2H)-ylidene]ethyl phosphate; 2-(2-Carboxy-4-methylthiazol-5-yl)ethyl phosphate; 4-Amino-5-aminomethyl-2-methylpyrimidine; ADP-5-ethyl-4-methylthiazole-2-carboxylate

The pathway described above: Thiamine metabolism - Shouchella clausii
KEGG pathway bcl00730
Class: Metabolism > Metabolism of cofactors and vitamins

[Modules complete in this genome]
- Thiamine salvage pathway, HMP/HET => TMP (M00899)

[Related pathways]
- Glycolysis / Gluconeogenesis; Purine metabolism; Glycine, serine and threonine metabolism; Cysteine and methionine metabolism; Phenylalanine, tyrosine and tryptophan biosynthesis; Vitamin B6 metabolism
